EMBL GEMs Bacillus okuhidensis DSM 13666: Glycerophospholipid metabolism
Organism: Bacillus okuhidensis DSM 13666
95 reactions and 12 genes.
The model file names no subsystems; reactions are grouped by the subsystem or pathway that their identifiers have in BiGG, VMH, KEGG or MetaCyc, so a group may be only a fragment of its pathway.

- Dodecanoyl-ACP (n-C12:0ACP) + H+ + Phosphate -> Acyl carrier protein + Dodecanoly-phosphate (n-C12:0) in the cytosol. Acyl-(acyl carrier protein):phosphate acyltransferase (C12:0), encoded by plsX [WP_010898644_1].
- Dodecanoly-phosphate (n-C12:0) + Glycerol 3-phosphate -> 1-dodecanoyl-sn-glycerol 3-phosphate + H+ + Phosphate in the cytosol. Acyl-phosphate:glycerol-3-phosphate acyltransferase (C12:0), encoded by plsY [WP_010897802_1].
- 1-dodecanoyl-sn-glycerol 3-phosphate + Dodecanoyl-ACP (n-C12:0ACP) -> Acyl carrier protein + 1,2-didodecanoyl-sn-glycerol 3-phosphate in the cytosol. 1-tetradecanoyl-sn-glycerol 3-phosphate O-acyltransferase (n-C12:0) (EC 2.3.1.51), no gene assigned.
- CTP + H+ + 1,2-didodecanoyl-sn-glycerol 3-phosphate -> CDP-1,2-didodecanoylglycerol + Diphosphate in the cytosol. CDP-diacylglycerol synthetase (n-C12:0) (EC 2.7.7.41), encoded by FED51_RS16100 [WP_010899316_1].
- CDP-1,2-didodecanoylglycerol + Glycerol 3-phosphate -> CMP + H+ + Phosphatidylglycerophosphate (didodecanoyl, n-C12:0) in the cytosol. Phosphatidylglycerol synthase (n-C12:0) (EC 2.7.8.5), no gene assigned.
- H+ + Myristoyl-ACP (n-C14:0ACP) + Phosphate -> Acyl carrier protein + Tetradecanoyl-phosphate (n-C14:0) in the cytosol. Acyl-(acyl carrier protein):phosphate acyltransferase (C14:0), encoded by plsX [WP_010898644_1].
- Glycerol 3-phosphate + Tetradecanoyl-phosphate (n-C14:0) -> 1-tetradecanoyl-sn-glycerol 3-phosphate + H+ + Phosphate in the cytosol. Acyl-phosphate:glycerol-3-phosphate acyltransferase (C14:0), encoded by plsY [WP_010897802_1].
- 1-tetradecanoyl-sn-glycerol 3-phosphate + Myristoyl-ACP (n-C14:0ACP) -> Acyl carrier protein + 1,2-ditetradecanoyl-sn-glycerol 3-phosphate in the cytosol. 1-tetradecanoyl-sn-glycerol 3-phosphate O-acyltransferase (n-C14:0) (EC 2.3.1.51), no gene assigned.
- CTP + H+ + 1,2-ditetradecanoyl-sn-glycerol 3-phosphate -> CDP-1,2-ditetradecanoylglycerol + Diphosphate in the cytosol. CDP-diacylglycerol synthetase (n-C14:0) (EC 2.7.7.41), encoded by FED51_RS16100 [WP_010899316_1].
- CDP-1,2-ditetradecanoylglycerol + Glycerol 3-phosphate -> CMP + H+ + Phosphatidylglycerophosphate (ditetradecanoyl, n-C14:0) in the cytosol. Phosphatidylglycerol synthase (n-C14:0), no gene assigned.
- H+ + Phosphate + Cis-tetradec-7-enoyl-[acyl-carrier protein] (n-C14:1) -> Acyl carrier protein + Tetradecanoyl-phosphate (n-C14:1) in the cytosol. Acyl-(acyl carrier protein):phosphate acyltransferase (C14:1), encoded by plsX [WP_010898644_1].
- Glycerol 3-phosphate + Tetradecanoyl-phosphate (n-C14:1) -> 1-tetradec-7-enoyl-sn-glycerol 3-phosphate + H+ + Phosphate in the cytosol. Acyl-phosphate:glycerol-3-phosphate acyltransferase (C14:1), encoded by plsY [WP_010897802_1].
- 1-tetradec-7-enoyl-sn-glycerol 3-phosphate + Cis-tetradec-7-enoyl-[acyl-carrier protein] (n-C14:1) -> Acyl carrier protein + 1,2-ditetradec-7-enoyl-sn-glycerol 3-phosphate in the cytosol. 1-tetradec-7-enoyl-sn-glycerol 3-phosphate O-acyltransferase (n-C14:1) (EC 2.3.1.51), no gene assigned.
- H2O + Tetradecanoyl-phosphate (n-C14:1) -> 2 H+ + Phosphate + Tetradecenoate (n-C14:1) in the cytosol. Acylphosphatase (C14:1), no gene assigned.
- 2-Acyl-sn-glycero-3-phosphoethanolamine (n-C14:1) + ATP + Tetradecenoate (n-C14:1) -> AMP + Phosphatidylethanolamine (ditetradec-7-enoyl, n-C14:1) + Diphosphate in the cytosol. 2-acyl-glycerophospho-ethanolamine acyltransferase (n-C14:1), encoded by FED51_RS01735 [WP_053432117_1].
- 2-Acyl-sn-glycero-3-phosphoglycerol (n-C14:1) + ATP + Tetradecenoate (n-C14:1) -> AMP + Phosphatidylglycerol (ditetradec-7-enoyl, n-C14:1) + Diphosphate in the cytosol. 2-acyl-glycerophospho-glycerol acyltransferase (n-C14:1), encoded by FED51_RS01735 [WP_053432117_1].
- H+ + Palmitoyl-ACP (n-C16:0ACP) + Phosphate -> Acyl carrier protein + Hexadecanoyl-phosphate (n-C16:0) in the cytosol. Acyl-(acyl carrier protein):phosphate acyltransferase (C16:0), encoded by plsX [WP_010898644_1].
- Glycerol 3-phosphate + Hexadecanoyl-phosphate (n-C16:0) -> 1-hexadecanoyl-sn-glycerol 3-phosphate + H+ + Phosphate in the cytosol. Acyl-phosphate:glycerol-3-phosphate acyltransferase (C16:0), encoded by plsY [WP_010897802_1].
- 1-hexadecanoyl-sn-glycerol 3-phosphate + Palmitoyl-ACP (n-C16:0ACP) -> Acyl carrier protein + 1,2-dihexadecanoyl-sn-glycerol 3-phosphate in the cytosol. 1-hexadecanoyl-sn-glycerol 3-phosphate O-acyltransferase (n-C16:0) (EC 2.3.1.51), encoded by WP_053431366.1.
- CTP + H+ + 1,2-dihexadecanoyl-sn-glycerol 3-phosphate -> CDP-1,2-dihexadecanoylglycerol + Diphosphate in the cytosol. CDP-diacylglycerol synthetase (n-C16:0) (EC 2.7.7.41), encoded by FED51_RS16100 [WP_010899316_1].
- CDP-1,2-dihexadecanoylglycerol + L-Serine -> CMP + H+ + Phosphatidylserine (dihexadecanoyl, n-C16:0) in the cytosol. Phosphatidylserine syntase (n-C16:0) (EC 2.7.8.8), encoded by pssA [WP_010897477_1].
- H+ + Phosphatidylserine (dihexadecanoyl, n-C16:0) -> CO2 + Phosphatidylethanolamine (dihexadecanoyl, n-C16:0) in the cytosol. Phosphatidylserine decarboxylase (n-C16:0) (EC 4.1.1.65), no gene assigned.
- H+ + Cis-hexadec-9-enoyl-[acyl-carrier protein] (n-C16:1) + Phosphate -> Acyl carrier protein + Hexadecanoyl-phosphate (n-C16:1) in the cytosol. Acyl-(acyl carrier protein):phosphate acyltransferase (C16:1), encoded by plsX [WP_010898644_1].
- Glycerol 3-phosphate + Hexadecanoyl-phosphate (n-C16:1) -> 1-hexadec-9-enoyl-sn-glycerol 3-phosphate + H+ + Phosphate in the cytosol. Acyl-phosphate:glycerol-3-phosphate acyltransferase (C16:1), encoded by plsY [WP_010897802_1].
- 1-hexadec-9-enoyl-sn-glycerol 3-phosphate + Cis-hexadec-9-enoyl-[acyl-carrier protein] (n-C16:1) -> Acyl carrier protein + 1,2-dihexadec-9-enoyl-sn-glycerol 3-phosphate in the cytosol. 1-hexadec-7-enoyl-sn-glycerol 3-phosphate O-acyltransferase (n-C16:1) (EC 2.3.1.51), encoded by WP_053431366.1.
- CTP + H+ + 1,2-dihexadec-9-enoyl-sn-glycerol 3-phosphate -> CDP-1,2-dihexadec-9-enoylglycerol + Diphosphate in the cytosol. CDP-diacylglycerol synthetase (n-C16:1) (EC 2.7.7.41), encoded by FED51_RS16100 [WP_010899316_1].
- CDP-1,2-dihexadec-9-enoylglycerol + Glycerol 3-phosphate -> CMP + H+ + Phosphatidylglycerophosphate (dihexadec-9-enoyl, n-C16:1) in the cytosol. Phosphatidylglycerol synthase (n-C16:1) (EC 2.7.8.5), no gene assigned.
- H+ + Octadecanoyl-ACP (n-C18:0ACP) + Phosphate -> Acyl carrier protein + Octadecanoyl-phosphate (n-C18:0) in the cytosol. Acyl-(acyl carrier protein):phosphate acyltransferase (C18:0), encoded by plsX [WP_010898644_1].
- Glycerol 3-phosphate + Octadecanoyl-phosphate (n-C18:0) -> 1-octadecanoyl-sn-glycerol 3-phosphate + H+ + Phosphate in the cytosol. Acyl-phosphate:glycerol-3-phosphate acyltransferase (C18:0), encoded by plsY [WP_010897802_1].
- 1-octadecanoyl-sn-glycerol 3-phosphate + Octadecanoyl-ACP (n-C18:0ACP) -> Acyl carrier protein + 1,2-dioctadecanoyl-sn-glycerol 3-phosphate in the cytosol. 1-octadecanoyl-sn-glycerol 3-phosphate O-acyltransferase (n-C18:0) (EC 2.3.1.51), encoded by WP_053431366.1.
- CTP + H+ + 1,2-dioctadecanoyl-sn-glycerol 3-phosphate -> CDP-1,2-dioctadecanoylglycerol + Diphosphate in the cytosol. CDP-diacylglycerol synthetase (n-C18:0) (EC 2.7.7.41), encoded by FED51_RS16100 [WP_010899316_1].
- CDP-1,2-dioctadecanoylglycerol + L-Serine -> CMP + H+ + Phosphatidylserine (dioctadecanoyl, n-C18:0) in the cytosol. Phosphatidylserine syntase (n-C18:0) (EC 2.7.8.8), encoded by pssA [WP_010897477_1].
- H+ + Phosphatidylserine (dioctadecanoyl, n-C18:0) -> CO2 + Phosphatidylethanolamine (dioctadecanoyl, n-C18:0) in the cytosol. Phosphatidylserine decarboxylase (n-C18:0) (EC 4.1.1.65), no gene assigned.
- H+ + Cis-octadec-11-enoyl-[acyl-carrier protein] (n-C18:1) + Phosphate -> Acyl carrier protein + Octadecanoyl-phosphate (n-C18:1) in the cytosol. Acyl-(acyl carrier protein):phosphate acyltransferase (C18:1), encoded by plsX [WP_010898644_1].
- Glycerol 3-phosphate + Octadecanoyl-phosphate (n-C18:1) -> 1-octadec-11-enoyl-sn-glycerol 3-phosphate + H+ + Phosphate in the cytosol. Acyl-phosphate:glycerol-3-phosphate acyltransferase (C18:1), encoded by plsY [WP_010897802_1].
- 1-octadec-11-enoyl-sn-glycerol 3-phosphate + Cis-octadec-11-enoyl-[acyl-carrier protein] (n-C18:1) -> Acyl carrier protein + 1,2-dioctadec-11-enoyl-sn-glycerol 3-phosphate in the cytosol. 1-octadec-7-enoyl-sn-glycerol 3-phosphate O-acyltransferase (n-C18:1) (EC 2.3.1.51), encoded by WP_053431366.1.
- CTP + H+ + 1,2-dioctadec-11-enoyl-sn-glycerol 3-phosphate -> CDP-1,2-dioctadec-11-enoylglycerol + Diphosphate in the cytosol. CDP-diacylglycerol synthetase (n-C18:1) (EC 2.7.7.41), encoded by FED51_RS16100 [WP_010899316_1].
- CDP-1,2-dioctadec-11-enoylglycerol + L-Serine -> CMP + H+ + Phosphatidylserine (dioctadec-11-enoyl, n-C18:1) in the cytosol. Phosphatidylserine syntase (n-C18:1) (EC 2.7.8.8), encoded by pssA [WP_010897477_1].
- H+ + Phosphatidylserine (dioctadec-11-enoyl, n-C18:1) -> CO2 + Phosphatidylethanolamine (dioctadec-11-enoyl, n-C18:1) in the cytosol. Phosphatidylserine decarboxylase (n-C18:1) (EC 4.1.1.65), no gene assigned.
- 2-dodecanoyl-sn-glycerol 3-phosphate + H2O -> Dodecanoate (n-C12:0) + Glycerol 3-phosphate + 2 H+ in the cytosol. Lysophospholipase L2 (2-acylglycerophosphotidate, n-C12:0) (EC 3.1.1.5), no gene assigned.
- 2-Acyl-sn-glycero-3-phosphoethanolamine (n-C12:0) + ATP + Dodecanoate (n-C12:0) -> AMP + Phosphatidylethanolamine (didodecanoyl, n-C12:0) + Diphosphate in the cytosol. 2-acyl-glycerophospho-ethanolamine acyltransferase (n-C12:0), encoded by FED51_RS01735 [WP_053432117_1].
- 2-Acyl-sn-glycero-3-phosphoglycerol (n-C12:0) + ATP + Dodecanoate (n-C12:0) -> AMP + Phosphatidylglycerol (didodecanoyl, n-C12:0) + Diphosphate in the cytosol. 2-acyl-glycerophospho-glycerol acyltransferase (n-C12:0), encoded by FED51_RS01735 [WP_053432117_1].
- Dodecanoyl-ACP (n-C12:0ACP) + Glycerol 3-phosphate -> 1-dodecanoyl-sn-glycerol 3-phosphate + Acyl carrier protein in the cytosol. Glycerol-3-phosphate acyltransferase (C12:0) (EC 2.3.1.15), encoded by plsX [WP_010898644_1].
- Glycerol 3-phosphate + Myristoyl-ACP (n-C14:0ACP) -> 1-tetradecanoyl-sn-glycerol 3-phosphate + Acyl carrier protein in the cytosol. Glycerol-3-phosphate acyltransferase (C14:0) (EC 2.3.1.15), encoded by plsX [WP_010898644_1].
- Glycerol 3-phosphate + Palmitoyl-ACP (n-C16:0ACP) -> 1-hexadecanoyl-sn-glycerol 3-phosphate + Acyl carrier protein in the cytosol. Glycerol-3-phosphate acyltransferase (C16:0) (EC 2.3.1.15), encoded by plsX [WP_010898644_1].
- Glycerol 3-phosphate + Cis-hexadec-9-enoyl-[acyl-carrier protein] (n-C16:1) -> 1-hexadec-9-enoyl-sn-glycerol 3-phosphate + Acyl carrier protein in the cytosol. Glycerol-3-phosphate acyltransferase (C16:1) (EC 2.3.1.15), encoded by plsX [WP_010898644_1].
- Glycerol 3-phosphate + Octadecanoyl-ACP (n-C18:0ACP) -> 1-octadecanoyl-sn-glycerol 3-phosphate + Acyl carrier protein in the cytosol. Glycerol-3-phosphate acyltransferase (C18:0) (EC 2.3.1.15), encoded by plsX [WP_010898644_1].
- Glycerol 3-phosphate + Cis-octadec-11-enoyl-[acyl-carrier protein] (n-C18:1) -> 1-octadec-11-enoyl-sn-glycerol 3-phosphate + Acyl carrier protein in the cytosol. Glycerol-3-phosphate acyltransferase (C18:1) (EC 2.3.1.15), encoded by plsX [WP_010898644_1].
- Glycerol 3-phosphate + Nicotinamide adenine dinucleotide <-> Dihydroxyacetone phosphate + H+ + Nicotinamide adenine dinucleotide - reduced in the cytosol. Glycerol-3-phosphate dehydrogenase (NAD) (EC 1.1.1.94), encoded by FED51_RS08870 [WP_053431363_1].
- Glycerol 3-phosphate + Menaquinone 7 -> Dihydroxyacetone phosphate + Menaquinol 7 in the cytosol. Glycerol 3 phosphate dehydrogenase  menaquinone 7, encoded by FED51_RS06170 [WP_053431674_1].
- 2-tetradecanoyl-sn-glycerol 3-phosphate + H2O -> Glycerol 3-phosphate + 2 H+ + Tetradecanoate (n-C14:0) in the cytosol. Lysophospholipase L2 (2-acylglycerophosphotidate, n-C14:0) (EC 3.1.1.5), no gene assigned.
- 2-Acyl-sn-glycero-3-phosphoethanolamine (n-C14:0) + ATP + Tetradecanoate (n-C14:0) -> AMP + Phosphatidylethanolamine (ditetradecanoyl, n-C14:0) + Diphosphate in the cytosol. 2-acyl-glycerophospho-ethanolamine acyltransferase (n-C14:0), encoded by FED51_RS01735 [WP_053432117_1].
- 2-Acyl-sn-glycero-3-phosphoglycerol (n-C14:0) + ATP + Tetradecanoate (n-C14:0) -> AMP + Phosphatidylglycerol (ditetradecanoyl, n-C14:0) + Diphosphate in the cytosol. 2-acyl-glycerophospho-glycerol acyltransferase (n-C14:0), encoded by FED51_RS01735 [WP_053432117_1].
- 2-tetradec-7-enoyl-sn-glycerol 3-phosphate + H2O -> Glycerol 3-phosphate + 2 H+ + Tetradecenoate (n-C14:1) in the cytosol. Lysophospholipase L2 (2-acylglycerophosphotidate, n-C14:1) (EC 3.1.1.5), no gene assigned.
- 2-hexadecanoyl-sn-glycerol 3-phosphate + H2O -> Glycerol 3-phosphate + 2 H+ + Hexadecanoate (n-C16:0) in the cytosol. Lysophospholipase L2 (2-acylglycerophosphotidate, n-C16:0) (EC 3.1.1.5), no gene assigned.
- 2-Acyl-sn-glycero-3-phosphoethanolamine (n-C16:0) + ATP + Hexadecanoate (n-C16:0) -> AMP + Phosphatidylethanolamine (dihexadecanoyl, n-C16:0) + Diphosphate in the cytosol. 2-acyl-glycerophospho-ethanolamine acyltransferase (n-C16:0) (EC 2.3.1.40), encoded by FED51_RS01735 [WP_053432117_1].
- 2-Acyl-sn-glycero-3-phosphoglycerol (n-C16:0) + ATP + Hexadecanoate (n-C16:0) -> AMP + Phosphatidylglycerol (dihexadecanoyl, n-C16:0) + Diphosphate in the cytosol. 2-acyl-glycerophospho-glycerol acyltransferase (n-C16:0), encoded by FED51_RS01735 [WP_053432117_1].
- 2-hexadec-9-enoyl-sn-glycerol 3-phosphate + H2O -> Glycerol 3-phosphate + 2 H+ + Hexadecenoate (n-C16:1) in the cytosol. Lysophospholipase L2 (2-acylglycerophosphotidate, n-C16:1), no gene assigned.
- 2-Acyl-sn-glycero-3-phosphoethanolamine (n-C16:1) + ATP + Hexadecenoate (n-C16:1) -> AMP + Phosphatidylethanolamine (dihexadec-9enoyl, n-C16:1) + Diphosphate in the cytosol. 2-acyl-glycerophospho-ethanolamine acyltransferase (n-C16:1), encoded by FED51_RS01735 [WP_053432117_1].
- 2-Acyl-sn-glycero-3-phosphoglycerol (n-C16:1) + ATP + Hexadecenoate (n-C16:1) -> AMP + Phosphatidylglycerol (dihexadec-9-enoyl, n-C16:1) + Diphosphate in the cytosol. 2-acyl-glycerophospho-glycerol acyltransferase (n-C16:1), encoded by FED51_RS01735 [WP_053432117_1].
- 2-octadec-11-enoyl-sn-glycerol 3-phosphate + H2O -> Glycerol 3-phosphate + 2 H+ + Octadecenoate (n-C18:1) in the cytosol. Lysophospholipase L2 (2-acylglycerophosphotidate, n-C18:1), no gene assigned.
- 2-Acyl-sn-glycero-3-phosphoglycerol (n-C18:1) + ATP + Octadecenoate (n-C18:1) -> AMP + Phosphatidylglycerol (dioctadec-11-enoyl, n-C18:1) + Diphosphate in the cytosol. 2-acyl-glycerophospho-glycerol acyltransferase (n-C18:1), encoded by FED51_RS01735 [WP_053432117_1].
- 2-Acyl-sn-glycero-3-phosphoethanolamine (n-C16:0) + H2O -> Sn-Glycero-3-phosphoethanolamine + H+ + Hexadecanoate (n-C16:0) in the cytosol. Lysophospholipase L2 (2-acylglycerophosphoethanolamine, n-C16:0) (EC 3.1.1.5), encoded by FED51_RS16680 [WP_010899429_1].
- Sn-Glycero-3-phosphoethanolamine + H2O -> Ethanolamine + Glycerol 3-phosphate + H+ in the cytosol. Glycerophosphodiester phosphodiesterase (Glycerophosphoethanolamine) (EC 3.1.4.46), encoded by FED51_RS06095 [WP_053431684_1] or WP_083445444.1 or WP_083445549.1.
- 2-Acyl-sn-glycero-3-phosphoethanolamine (n-C18:0) + H2O -> Sn-Glycero-3-phosphoethanolamine + H+ + Octadecanoate (n-C18:0) in the cytosol. Lysophospholipase L2 (2-acylglycerophosphoethanolamine, n-C18:0) (EC 3.1.1.5), encoded by FED51_RS16680 [WP_010899429_1].
- 2-Acyl-sn-glycero-3-phosphoglycerol (n-C18:0) + ATP + Octadecanoate (n-C18:0) -> AMP + Phosphatidylglycerol (dioctadecanoyl, n-C18:0) + Diphosphate in the cytosol. 2-acyl-glycerophospho-glycerol acyltransferase (n-C18:0), encoded by FED51_RS01735 [WP_053432117_1].
- 2-Acyl-sn-glycero-3-phosphoethanolamine (n-C18:1) + H2O -> Sn-Glycero-3-phosphoethanolamine + H+ + Octadecenoate (n-C18:1) in the cytosol. Lysophospholipase L2 (2-acylglycerophosphoethanolamine, n-C18:1), no gene assigned.
- 2-Acyl-sn-glycero-3-phosphoglycerol (n-C12:0) + H2O -> Dodecanoate (n-C12:0) + Glycerophosphoglycerol + H+ in the cytosol. Lysophospholipase L2 (2-acylglycerophosphoglycerol, n-C12:0), no gene assigned.
- Glycerophosphoglycerol + H2O -> Glycerol + Glycerol 3-phosphate + H+ in the cytosol. Glycerophosphodiester phosphodiesterase (Glycerophosphoglycerol) (EC 3.1.4.46), encoded by FED51_RS06095 [WP_053431684_1] or WP_083445444.1 or WP_083445549.1.
- 2-Acyl-sn-glycero-3-phosphoglycerol (n-C16:1) + H2O -> Glycerophosphoglycerol + H+ + Hexadecenoate (n-C16:1) in the cytosol. Lysophospholipase L2 (2-acylglycerophosphoglycerol, n-C16:1), no gene assigned.
- H2O + Phosphatidylglycerophosphate (didodecanoyl, n-C12:0) -> Phosphatidylglycerol (didodecanoyl, n-C12:0) + Phosphate in the periplasm. Phosphatidylglycerol phosphate phosphatase (periplasm, n-C14:0) (EC 3.1.3.27), no gene assigned.
- H2O + Phosphatidylglycerol (didodecanoyl, n-C12:0) -> 2-Acyl-sn-glycero-3-phosphoglycerol (n-C12:0) + Dodecanoate (n-C12:0) + H+ in the periplasm. Phospholipase A1 (phosphatidylglycerol, n-C12:0) (periplasm), no gene assigned.
- H2O + Phosphatidylglycerophosphate (ditetradecanoyl, n-C14:0) -> Phosphatidylglycerol (ditetradecanoyl, n-C14:0) + Phosphate in the periplasm. Phosphatidylglycerol phosphate phosphatase (periplasm, n-C14:0), no gene assigned.
- H2O + Phosphatidylglycerol (ditetradecanoyl, n-C14:0) -> 2-Acyl-sn-glycero-3-phosphoglycerol (n-C14:0) + H+ + Tetradecanoate (n-C14:0) in the periplasm. Phospholipase A1 (phosphatidylglycerol, n-C14:0) (periplasm), no gene assigned.
- H2O + Phosphatidylglycerol (ditetradecanoyl, n-C14:0) -> 1-Acyl-sn-glycero-3-phosphoglycerol (n-C14:0) + H+ + Tetradecanoate (n-C14:0) in the periplasm. Phospholipase A2 (phosphatidylglycerol, n-C14:0) (periplasm), no gene assigned.
- 1-Acyl-sn-glycero-3-phosphoglycerol (n-C14:0) + H2O -> Glycerophosphoglycerol + H+ + Tetradecanoate (n-C14:0) in the periplasm. Lysophospholipase L1 (2-acylglycerophosphoglycerol, n-C14:0) (periplasm), no gene assigned.
- H2O + Phosphatidylglycerophosphate (dihexadec-9-enoyl, n-C16:1) -> Phosphatidylglycerol (dihexadec-9-enoyl, n-C16:1) + Phosphate in the periplasm. Phosphatidylglycerol phosphate phosphatase (periplasm, n-C16:1) (EC 3.1.3.27), no gene assigned.
- H2O + Phosphatidylglycerol (dihexadec-9-enoyl, n-C16:1) -> 2-Acyl-sn-glycero-3-phosphoglycerol (n-C16:1) + H+ + Hexadecenoate (n-C16:1) in the periplasm. Phospholipase A1 (phosphatidylglycerol, n-C16:1) (periplasm), no gene assigned.
- H2O + 1,2-didodecanoyl-sn-glycerol 3-phosphate -> 2-dodecanoyl-sn-glycerol 3-phosphate + Dodecanoate (n-C12:0) in the periplasm. Phospholipase A1 (phosphatidate, n-C12:0) (periplasm) (EC 3.1.1.32), no gene assigned.
- H2O + 1,2-ditetradecanoyl-sn-glycerol 3-phosphate -> 2-tetradecanoyl-sn-glycerol 3-phosphate + Tetradecanoate (n-C14:0) in the periplasm. Phospholipase A1 (phosphatidate, n-C14:0) (periplasm) (EC 3.1.1.32), no gene assigned.
- H2O + 1,2-ditetradec-7-enoyl-sn-glycerol 3-phosphate -> 2-tetradec-7-enoyl-sn-glycerol 3-phosphate + Tetradecenoate (n-C14:1) in the periplasm. Phospholipase A1 (phosphatidate, n-C14:1) (periplasm) (EC 3.1.1.32), no gene assigned.
- H2O + 1,2-dihexadecanoyl-sn-glycerol 3-phosphate -> 2-hexadecanoyl-sn-glycerol 3-phosphate + Hexadecanoate (n-C16:0) in the periplasm. Phospholipase A1 (phosphatidate, n-C16:0) (periplasm) (EC 3.1.1.32), no gene assigned.
- H2O + 1,2-dihexadec-9-enoyl-sn-glycerol 3-phosphate -> 2-hexadec-9-enoyl-sn-glycerol 3-phosphate + Hexadecenoate (n-C16:1) in the periplasm. Phospholipase A1 (phosphatidate, n-C16:1) (periplasm), no gene assigned.
- H2O + 1,2-dioctadec-11-enoyl-sn-glycerol 3-phosphate -> 2-octadec-11-enoyl-sn-glycerol 3-phosphate + Octadecenoate (n-C18:1) in the periplasm. Phospholipase A1 (phosphatidate, n-C18:1) (periplasm), no gene assigned.
- H2O + Phosphatidylethanolamine (didodecanoyl, n-C12:0) -> 2-Acyl-sn-glycero-3-phosphoethanolamine (n-C12:0) + Dodecanoate (n-C12:0) + H+ in the periplasm. Phospholipase A1 (phosphatidylethanolamine, n-C12:0) (periplasm), no gene assigned.
- H2O + Phosphatidylethanolamine (ditetradecanoyl, n-C14:0) -> 2-Acyl-sn-glycero-3-phosphoethanolamine (n-C14:0) + H+ + Tetradecanoate (n-C14:0) in the periplasm. Phospholipase A1 (phosphatidylethanolamine, n-C14:0) (periplasm), no gene assigned.
- H2O + Phosphatidylethanolamine (ditetradec-7-enoyl, n-C14:1) -> 2-Acyl-sn-glycero-3-phosphoethanolamine (n-C14:1) + H+ + Tetradecenoate (n-C14:1) in the periplasm. Phospholipase A1 (phosphatidylethanolamine, n-C14:1) (periplasm), no gene assigned.
- H2O + Phosphatidylethanolamine (dihexadecanoyl, n-C16:0) -> 2-Acyl-sn-glycero-3-phosphoethanolamine (n-C16:0) + H+ + Hexadecanoate (n-C16:0) in the periplasm. Phospholipase A1 (phosphatidylethanolamine, n-C16:0) (periplasm) (EC 3.1.1.32), no gene assigned.
- H2O + Phosphatidylethanolamine (dihexadec-9enoyl, n-C16:1) -> 2-Acyl-sn-glycero-3-phosphoethanolamine (n-C16:1) + H+ + Hexadecenoate (n-C16:1) in the periplasm. Phospholipase A1 (phosphatidylethanolamine, n-C16:1) (periplasm), no gene assigned.
- H2O + Phosphatidylethanolamine (dioctadecanoyl, n-C18:0) -> 2-Acyl-sn-glycero-3-phosphoethanolamine (n-C18:0) + H+ + Octadecanoate (n-C18:0) in the periplasm. Phospholipase A1 (phosphatidylethanolamine, n-C18:0) (periplasm) (EC 3.1.1.32), no gene assigned.
- H2O + Phosphatidylethanolamine (dioctadec-11-enoyl, n-C18:1) -> 2-Acyl-sn-glycero-3-phosphoethanolamine (n-C18:1) + H+ + Octadecenoate (n-C18:1) in the periplasm. Phospholipase A1 (phosphatidylethanolamine, n-C18:1) (periplasm), no gene assigned.
- H2O + Phosphatidylglycerol (ditetradec-7-enoyl, n-C14:1) -> 2-Acyl-sn-glycero-3-phosphoglycerol (n-C14:1) + H+ + Tetradecenoate (n-C14:1) in the periplasm. Phospholipase A1 (phosphatidylglycerol, n-C14:1) (periplasm), no gene assigned.
- H2O + Phosphatidylglycerol (dihexadecanoyl, n-C16:0) -> 2-Acyl-sn-glycero-3-phosphoglycerol (n-C16:0) + H+ + Hexadecanoate (n-C16:0) in the periplasm. Phospholipase A1 (phosphatidylglycerol, n-C16:0) (periplasm), no gene assigned.
- H2O + Phosphatidylglycerol (dioctadecanoyl, n-C18:0) -> 2-Acyl-sn-glycero-3-phosphoglycerol (n-C18:0) + H+ + Octadecanoate (n-C18:0) in the periplasm. Phospholipase A1 (phosphatidylglycerol, n-C18:0) (periplasm), no gene assigned.
- H2O + Phosphatidylglycerol (dioctadec-11-enoyl, n-C18:1) -> 2-Acyl-sn-glycero-3-phosphoglycerol (n-C18:1) + H+ + Octadecenoate (n-C18:1) in the periplasm. Phospholipase A1 (phosphatidylglycerol, n-C18:1) (periplasm), no gene assigned.